Glyoxylate cycle in Flavobacterium terrae

Class: Carbohydrate metabolism. Proteins placed by automatic annotation (unreviewed entries).

Sub-pathway: (S)-malate from isocitrate
Step 2 of 2: malate synthase (EC 2.3.3.9). Genes: SAMN05444363_1102 (A0A1M6CU88)
  glyoxylate + acetyl-CoA + H2O = (S)-malate + CoA + H(+) [RHEA:18181]
